C5-Branched dibasic acid metabolism - Comamonas kerstersii
KEGG pathway cke00660
Organism: Comamonas kerstersii (Prokaryotes > Bacteria > Betaproteobacteria > Comamonas)
Projected from a reference pathway through KEGG orthologs, so not all of it need apply to this organism.
Class: Metabolism > Carbohydrate metabolism

## Isoleucine biosynthesis, pyruvate => 2-oxobutanoate (module M00535, partly present)
Step 1: Pyruvate => (R)-2-Methylmalate. Reaction R07399. No gene is listed for this step.
Step 2: (R)-2-Methylmalate <=> 2-Methylmaleate. (R)-2-Methylmalate <=> 2-Methylmaleate + H2O (R03896, EC 4.2.1.35). Catalysed by 3-isopropylmalate/(R)-2-methylmalate dehydratase large subunit: B5M06_01990; 3-isopropylmalate/(R)-2-methylmalate dehydratase small subunit: B5M06_02000.
Step 3: 2-Methylmaleate <=> D-erythro-3-Methylmalate. 2-Methylmaleate + H2O <=> D-erythro-3-Methylmalate (R03898, EC 4.2.1.35). Catalysed by 3-isopropylmalate/(R)-2-methylmalate dehydratase large subunit: B5M06_01990; 3-isopropylmalate/(R)-2-methylmalate dehydratase small subunit: B5M06_02000.
Step 4: D-erythro-3-Methylmalate <=> 2-Oxobutanoate. 2-Oxobutanoate + CO2 + NADH + H+ <=> D-erythro-3-Methylmalate + NAD+ (R00994, EC 1.1.1.85). Catalysed by 3-isopropylmalate dehydrogenase: B5M06_02005.

## Further reactions
  Pyruvate => Parapyruvate. Parapyruvate <=> 2 Pyruvate (R00008, EC 4.1.3.17). Catalysed by 4-hydroxy-4-methyl-2-oxoglutarate aldolase: B5M06_09330.
  Pyruvate => (S)-2-Acetolactate. (S)-2-Acetolactate + CO2 <=> 2 Pyruvate (R00226, EC 2.2.1.6). Catalysed by acetolactate synthase I/II/III large subunit: B5M06_00685; acetolactate synthase I/III small subunit: B5M06_00680.
  Itaconate <=> Itaconyl-CoA. ATP + Itaconate + CoA <=> ADP + Orthophosphate + Itaconyl-CoA (R02404, EC 6.2.1.5). Catalysed by succinyl-CoA synthetase alpha subunit: B5M06_05790; succinyl-CoA synthetase beta subunit: B5M06_05785.
  Itaconyl-CoA <=> Itaconate. Succinyl-CoA + Itaconate <=> Succinate + Itaconyl-CoA (R02407, EC 2.8.3.-). Catalysed by itaconate CoA-transferase: B5M06_05525.
  (S)-2-Methylmalate <=> (3S)-Citramalyl-CoA. Succinyl-CoA + (S)-2-Methylmalate <=> Succinate + (3S)-Citramalyl-CoA (R03154, EC 2.8.3.22). Catalysed by itaconate CoA-transferase: B5M06_05525.
